Organism: Musa acuminata
Source: MapMan bin assignment (PLAZA 5.0)

NACK-PQR signalling pathway (18):
Ma01_g16610, Ma02_g07300, Ma02_g21170, Ma04_g04500, Ma04_g05600, Ma04_g11630, Ma04_g12170, Ma05_g06410, Ma06_g34790, Ma07_g09500, Ma09_g00110, Ma09_g04230, Ma09_g18290, Ma09_g20020, Ma10_g06650, Ma10_g21100, Ma10_g27400, Ma11_g02790

Katanin ATP-dependent microtubule severing complex (5):
Ma04_g05430, Ma03_g28310, Ma04_g00770, Ma01_g04190, Ma09_g24210

MapMan bin: Cell cycle organisation > cytokinesis > phragmoplast disassembly
Identifier: 13.4.4
Parent bin: Cell cycle organisation > cytokinesis
Child terms with annotated genes: Cell cycle organisation > cytokinesis > phragmoplast disassembly > NACK-PQR signalling pathway (18); Cell cycle organisation > cytokinesis > phragmoplast disassembly > Katanin ATP-dependent microtubule severing complex (5)
